Organism: Utricularia gibba
Source: MapMan bin assignment (PLAZA 5.0)

Genes assigned to this bin (2):
- unitig_21.g20184
- unitig_62.g23773

MapMan bin: Protein modification > phosphorylation > atypical protein kinase (RIO)
Identifier: 18.4.21
Parent bin: Protein modification > phosphorylation
